Methylglyoxal degradation in Nitrosomonas eutropha C91

Class: Secondary metabolite metabolism. Proteins placed by automatic annotation (unreviewed entries).

Sub-pathway: (R)-lactate from methylglyoxal
Step 1 of 2: lactoylglutathione lyase (EC 4.4.1.5). Genes: Neut_1541 (Q0AFU7)
  (R)-S-lactoylglutathione = methylglyoxal + glutathione [RHEA:19069]
